Organism: Mongoliibacter ruber. Proteins placed by automatic annotation (unreviewed entries).

Sub-pathway: UDP from UMP (UMPK route)
Step 1 of 1: UMP kinase (EC 2.7.4.22). Genes: pyrH (CLW00_108181, A0A2T0WJ07)
  UMP + ATP = UDP + ADP [RHEA:24400]

Sub-pathway: CTP from UDP
Step 2 of 2: CTP synthase (glutamine hydrolyzing) (EC 6.3.4.2). Genes: pyrG (CLW00_107222, A0A2T0WKG9)
  UTP + L-glutamine + ATP + H2O = CTP + L-glutamate + ADP + phosphate + 2 H(+) [RHEA:26426]
  L-glutamine + H2O = L-glutamate + NH4(+) [RHEA:15889]
  UTP + NH4(+) + ATP = CTP + ADP + phosphate + 2 H(+) [RHEA:16597]

Pathway: CTP biosynthesis via de novo pathway (pyrimidine metabolism) in Mongoliibacter ruber.
